Chromatin organisation > post-translational histone modification > histone phosphorylation > protein kinase (MLK)
Durio zibethinus, MapMan bin assignment (PLAZA 5.0)

Identifier: 12.3.5.2
Parent bin: Chromatin organisation > post-translational histone modification > histone phosphorylation

Genes assigned to this bin (9):
Duzib106G1106, Duzib128G0477, Duzib150G0761, Duzib168G0641, Duzib168G0967, Duzib170G0443, Duzib187G1236, Duzib192G0419, Duzib235G1206
